EMBL GEMs Desulfacinum infernum DSM 9756: Transport, Inner Membrane
Organism: Desulfacinum infernum DSM 9756
110 reactions and 65 genes.
The model file names no subsystems; reactions are grouped by the subsystem or pathway that their identifiers have in BiGG, VMH, KEGG or MetaCyc, so a group may be only a fragment of its pathway.

1. 1,2 diacylglycerol transport via flipping (periplasm to cytoplasm, n-C16:1)
   1,2-Diacyl-sn-glycerol (dihexadec-9-enoyl, n-C16:1) [periplasm] → 1,2-Diacyl-sn-glycerol (dihexadec-9-enoyl, n-C16:1) [cytosol]

2. 1,2 diacylglycerol transport via flipping (periplasm to cytoplasm, n-C18:1)
   1,2-Diacyl-sn-glycerol (dioctadec-11-enoyl, n-C18:1) [periplasm] → 1,2-Diacyl-sn-glycerol (dioctadec-11-enoyl, n-C18:1) [cytosol]

3. 2-Acyl-sn-glycero-3-phosphoethanolamine (n-C12:0) transporter via facilitated diffusion (periplasm)
   2-Acyl-sn-glycero-3-phosphoethanolamine (n-C12:0) [periplasm] → 2-Acyl-sn-glycero-3-phosphoethanolamine (n-C12:0) [cytosol]

4. 2-Acyl-sn-glycero-3-phosphoethanolamine (n-C14:0) transporter via facilitated diffusion (periplasm)
   2-Acyl-sn-glycero-3-phosphoethanolamine (n-C14:0) [periplasm] → 2-Acyl-sn-glycero-3-phosphoethanolamine (n-C14:0) [cytosol]

5. 2-Acyl-sn-glycero-3-phosphoethanolamine (n-C14:1) transporter via facilitated diffusion (periplasm)
   2-Acyl-sn-glycero-3-phosphoethanolamine (n-C14:1) [periplasm] → 2-Acyl-sn-glycero-3-phosphoethanolamine (n-C14:1) [cytosol]

6. 2-Acyl-sn-glycero-3-phosphoethanolamine (n-C16:0) transporter via facilitated diffusion (periplasm)
   2-Acyl-sn-glycero-3-phosphoethanolamine (n-C16:0) [periplasm] → 2-Acyl-sn-glycero-3-phosphoethanolamine (n-C16:0) [cytosol]

7. 2-Acyl-sn-glycero-3-phosphoethanolamine (n-C18:0) transporter via facilitated diffusion (periplasm)
   2-Acyl-sn-glycero-3-phosphoethanolamine (n-C18:0) [periplasm] → 2-Acyl-sn-glycero-3-phosphoethanolamine (n-C18:0) [cytosol]

8. 2-Acyl-sn-glycero-3-phosphoglycerol (n-C16:1) transporter via facilitated diffusion (periplasm)
   2-Acyl-sn-glycero-3-phosphoglycerol (n-C16:1) [periplasm] → 2-Acyl-sn-glycero-3-phosphoglycerol (n-C16:1) [cytosol]

9. 2DHGLCNkt tpp
   H+ [periplasm] + 2-Dehydro-D-gluconate [periplasm] → H+ [cytosol] + 2-Dehydro-D-gluconate [cytosol]

10. Na+/Isovalerate symport (periplasm)
   Sodium [periplasm] + 3-Methylbutanoic acid [periplasm] → Sodium [cytosol] + 3-Methylbutanoic acid [cytosol]

11. 4-hydroxybenzoaldehyde transport in via proton symport  (periplasm)
   H+ [periplasm] + 4-Hydroxybenzaldehyde [periplasm] → H+ [cytosol] + 4-Hydroxybenzaldehyde [cytosol]

12. 4 hydroxyphenylacetate transport in via proton symport periplasm
   H+ [periplasm] + 4-Hydroxyphenylacetate [periplasm] → H+ [cytosol] + 4-Hydroxyphenylacetate [cytosol]
   Genes: WP_073038266.1 or WP_084076321.1

13. Acetoacetate transport via proton symport  (periplasm)
   Acetoacetate [periplasm] + H+ [periplasm] ⇌ Acetoacetate [cytosol] + H+ [cytosol]
   Genes: WP_073038298.1

14. Na+/Acetate symport (periplasm)
   Acetate [periplasm] + Sodium [periplasm] ⇌ Acetate [cytosol] + Sodium [cytosol]
   Genes: WP_073040478.1

15. D-alanyl-D-alanine (DalaDala) transport via ABC system (periplasm)
   ATP [cytosol] + H2O [cytosol] + D-Alanyl-D-alanine [periplasm] → ADP [cytosol] + D-Alanyl-D-alanine [cytosol] + H+ [cytosol] + Phosphate [cytosol]
   Genes: (WP_073036321.1 and WP_073036323.1 and WP_073036325.1 and WP_073036501.1 and WP_084075876.1) or (WP_073036323.1 and WP_073036325.1 and WP_073036501.1 and WP_073038007.1 and WP_084075876.1)

16. L-arginine transport via ABC system (periplasm), EC 3.6.3.21
   ATP [cytosol] + H2O [cytosol] + L-Arginine [periplasm] → ADP [cytosol] + L-Arginine [cytosol] + H+ [cytosol] + Phosphate [cytosol]
   Genes: (WP_073037689.1 and WP_073040495.1) or (WP_073037857.1 and WP_073037859.1 and WP_073037861.1 and WP_073037863.1)

17. Arginine/agmatine antiport (periplasm)
   Agmatine [cytosol] + L-Arginine [periplasm] ⇌ L-Arginine [cytosol] + Agmatine [periplasm]

18. L-asparagine reversible transport via proton symport (periplasm)
   L-Asparagine [periplasm] + H+ [periplasm] ⇌ L-Asparagine [cytosol] + H+ [cytosol]

19. Arsenite transporter via sodium antiport (periplasm)
   Arsenite [cytosol] + Sodium [periplasm] → Sodium [cytosol] + Arsenite [periplasm]
   Genes: WP_073036456.1

20. L-aspartate transport via ABC system (periplasm), EC 3.6.3.21
   ATP [cytosol] + H2O [cytosol] + L-Aspartate [periplasm] → ADP [cytosol] + L-Aspartate [cytosol] + H+ [cytosol] + Phosphate [cytosol]
   Genes: WP_073037857.1 and WP_073037859.1 and WP_073037861.1 and WP_073037863.1

21. Butanol transport via proton symport (periplasm)
   H+ [periplasm] + Butanol [periplasm] ⇌ H+ [cytosol] + Butanol [cytosol]

22. Butyrate transport via proton symport, reversible (periplasm)
   Butyrate (n-C4:0) [periplasm] + H+ [periplasm] ⇌ Butyrate (n-C4:0) [cytosol] + H+ [cytosol]
   Genes: WP_073038298.1

23. L-Cysteinylglycine (Cys-Gly) transport via ABC system (periplasm)
   ATP [cytosol] + H2O [cytosol] + Cys-Gly [periplasm] → ADP [cytosol] + Cys-Gly [cytosol] + H+ [cytosol] + Phosphate [cytosol]
   Genes: (WP_073036321.1 and WP_073036323.1 and WP_073036325.1 and WP_073036501.1 and WP_084075876.1) or (WP_073036323.1 and WP_073036325.1 and WP_073036501.1 and WP_073038007.1 and WP_084075876.1)

24. Choline transport via ABC system (periplasm)
   ATP [cytosol] + H2O [cytosol] + Choline [periplasm] → ADP [cytosol] + Choline [cytosol] + H+ [cytosol] + Phosphate [cytosol]
   Genes: (WP_073041573.1 and WP_073041575.1 and WP_084076595.1) or (WP_073041575.1 and WP_073041577.1 and WP_084076595.1)

25. CO2 transporter via diffusion (periplasm)
   CO2 [periplasm] ⇌ CO2 [cytosol]
   Genes: none (spontaneous)

26. L-carnitine transport via ABC system (periplasm)
   ATP [cytosol] + H2O [cytosol] + L-Carnitine [periplasm] → ADP [cytosol] + L-Carnitine [cytosol] + H+ [cytosol] + Phosphate [cytosol]
   Genes: (WP_073041573.1 and WP_073041575.1 and WP_084076595.1) or (WP_073041575.1 and WP_073041577.1 and WP_084076595.1)

27. L-carnitine outward transport (H+ antiport)
   L-Carnitine [periplasm] + H+ [periplasm] ⇌ L-Carnitine [cytosol] + H+ [cytosol]
   Genes: WP_073039977.1

28. D-carnitine transport via ABC system (periplasm)
   ATP [cytosol] + H2O [cytosol] + D-Carnitine [periplasm] → ADP [cytosol] + D-Carnitine [cytosol] + H+ [cytosol] + Phosphate [cytosol]

29. D-carnitine outward transport (H+ antiport)
   D-Carnitine [periplasm] + H+ [periplasm] ⇌ D-Carnitine [cytosol] + H+ [cytosol]
   Genes: WP_073039977.1

30. D-alanine transport in via proton symport (periplasm)
   D-Alanine [periplasm] + H+ [periplasm] → D-Alanine [cytosol] + H+ [cytosol]

31. D-arabinose transport via proton symport (periplasm)
   H+ [periplasm] + D Arabinose [periplasm] → H+ [cytosol] + D Arabinose [cytosol]
   Genes: WP_073041471.1

32. Ethanol reversible transport via diffusion (periplasm)
   Ethanol [periplasm] ⇌ Ethanol [cytosol]
   Genes: none (spontaneous)

33. Iron (III) transport via ABC system (GTP) (periplasm)
   GTP [cytosol] + H2O [cytosol] + Fe3+ [periplasm] → Fe3+ [cytosol] + GDP [cytosol] + H+ [cytosol] + Phosphate [cytosol]

34. Enterochelin transport (secretion)
   Enterochelin [cytosol] + H+ [periplasm] → H+ [cytosol] + Enterochelin [periplasm]

35. Sn-glycerol-3-phosphoglycerol transport via ABC system (periplasm)
   ATP [cytosol] + H2O [cytosol] + Glycerophosphoglycerol [periplasm] → ADP [cytosol] + Glycerophosphoglycerol [cytosol] + H+ [cytosol] + Phosphate [cytosol]

36. D-galacturonate transport via proton symport, reversible (periplasm)
   D-Galacturonate [periplasm] + H+ [periplasm] ⇌ D-Galacturonate [cytosol] + H+ [cytosol]
   Genes: WP_084076254.1

37. D-glucarate transport via proton symport, reversible (periplasm)
   D-Glucarate [periplasm] + H+ [periplasm] ⇌ D-Glucarate [cytosol] + H+ [cytosol]

38. D-glucuronate transport via proton symport, reversible (periplasm)
   D-Glucuronate [periplasm] + H+ [periplasm] ⇌ D-Glucuronate [cytosol] + H+ [cytosol]
   Genes: WP_084076254.1

39. L-glutamine transport via ABC system (periplasm), EC 3.6.3.21
   ATP [cytosol] + H2O [cytosol] + L-Glutamine [periplasm] → ADP [cytosol] + L-Glutamine [cytosol] + H+ [cytosol] + Phosphate [cytosol]
   Genes: (WP_073037689.1 and WP_073040495.1) or (WP_073037836.1 and WP_073037838.1 and WP_073037840.1)

40. L-glutamate transport via ABC system (periplasm), EC 3.6.3.21
   ATP [cytosol] + H2O [cytosol] + L-Glutamate [periplasm] → ADP [cytosol] + L-Glutamate [cytosol] + H+ [cytosol] + Phosphate [cytosol]
   Genes: WP_073037857.1 and WP_073037859.1 and WP_073037861.1 and WP_073037863.1

41. Glycerol-3-phosphate : phosphate antiporter (periplasm)
   Phosphate [cytosol] + Glycerol 3-phosphate [periplasm] → Glycerol 3-phosphate [cytosol] + Phosphate [periplasm]

42. Glycolate transport via proton symport, reversible (periplasm)
   Glycolate [periplasm] + H+ [periplasm] ⇌ Glycolate [cytosol] + H+ [cytosol]

43. Glycolate transport via sodium symport (periplasm)
   Glycolate [periplasm] + Sodium [periplasm] → Glycolate [cytosol] + Sodium [cytosol]
   Genes: WP_073040478.1

44. Glycerol transport via channel (periplasm)
   Glycerol [cytosol] ⇌ Glycerol [periplasm]
   Genes: none (spontaneous)

45. Guanine transport via diffusion (periplasm)
   Guanine [periplasm] ⇌ Guanine [cytosol]

46. H2O transport via diffusion (periplasm)
   H2O [periplasm] ⇌ H2O [cytosol]
   Genes: none (spontaneous)

47. Hydrogen transport diffusion (periplasm)
   H2 [periplasm] ⇌ H2 [cytosol]
   Genes: none (spontaneous)

48. 3-hydroxycinnamic acid transport via proton symport, reversible (periplasm)
   3-hydroxycinnamic acid [periplasm] + H+ [periplasm] ⇌ 3-hydroxycinnamic acid [cytosol] + H+ [cytosol]
   Genes: WP_084076254.1

49. Hexanoate transport via proton symport, reversible (periplasm)
   H+ [periplasm] + Hexanoate (n-C6:0) [periplasm] ⇌ H+ [cytosol] + Hexanoate (n-C6:0) [cytosol]
   Genes: WP_073038298.1

50. L-histidine transport via ABC system (periplasm), EC 3.6.3.21
   ATP [cytosol] + H2O [cytosol] + L-Histidine [periplasm] → ADP [cytosol] + H+ [cytosol] + L-Histidine [cytosol] + Phosphate [cytosol]
   Genes: (WP_073037689.1 and WP_073040495.1) or (WP_073037857.1 and WP_073037859.1 and WP_073037861.1 and WP_073037863.1)

51. L-histidine reversible transport via proton symport (periplasm)
   H+ [periplasm] + L-Histidine [periplasm] ⇌ H+ [cytosol] + L-Histidine [cytosol]

52. 3-(3-hydroxyphenyl)propionate transport via proton symport, reversible (periplasm)
   3-(3-hydroxy-phenyl)propionate [periplasm] + H+ [periplasm] ⇌ 3-(3-hydroxy-phenyl)propionate [cytosol] + H+ [cytosol]
   Genes: WP_084076254.1

53. Hypoxanthine transport (periplasm)
   Hypoxanthine [periplasm] ⇌ Hypoxanthine [cytosol]

54. L-isoleucine transport via ABC system (periplasm)
   ATP [cytosol] + H2O [cytosol] + L-Isoleucine [periplasm] → ADP [cytosol] + H+ [cytosol] + L-Isoleucine [cytosol] + Phosphate [cytosol]
   Genes: (WP_073037857.1 and WP_073037859.1 and WP_073037861.1 and WP_073037863.1) or (WP_073036692.1 and WP_073040275.1 and WP_073040279.1 and WP_073040313.1 and WP_073042110.1) or (WP_073036692.1 and WP_073040275.1 and WP_073040279.1 and WP_073040313.1 and WP_084075935.1) or (WP_073040673.1 and WP_073040675.1 and WP_073040706.1 and WP_073040708.1 and WP_073040741.1)

55. KDO(2)-lipid IV A transport via ABC system (periplasm)
   ATP [cytosol] + H2O [cytosol] + KDO(2)-lipid IV(A) [cytosol] → ADP [cytosol] + H+ [cytosol] + Phosphate [cytosol] + KDO(2)-lipid IV(A) [periplasm]
   Genes: WP_073035765.1 or WP_073041353.1

56. L-leucine transport via ABC system (periplasm)
   ATP [cytosol] + H2O [cytosol] + L-Leucine [periplasm] → ADP [cytosol] + H+ [cytosol] + L-Leucine [cytosol] + Phosphate [cytosol]
   Genes: (WP_073036692.1 and WP_073040275.1 and WP_073040279.1 and WP_073040313.1) or (WP_073037857.1 and WP_073037859.1 and WP_073037861.1 and WP_073037863.1) or (WP_073036692.1 and WP_073040275.1 and WP_073040279.1 and WP_073040313.1 and WP_073042110.1) or (WP_073036692.1 and WP_073040275.1 and WP_073040279.1 and WP_073040313.1 and WP_084075935.1) or (WP_073040673.1 and WP_073040675.1 and WP_073040706.1 and WP_073040708.1 and WP_073040741.1)

57. L-lysine transport via ABC system (periplasm), EC 3.6.3.21
   ATP [cytosol] + H2O [cytosol] + L-Lysine [periplasm] → ADP [cytosol] + H+ [cytosol] + L-Lysine [cytosol] + Phosphate [cytosol]
   Genes: (WP_073037689.1 and WP_073040495.1) or (WP_073038068.1 and WP_073038070.1 and WP_073039482.1)

58. Methanol reversible transport via diffusion (periplasm)
   Methanol [periplasm] ⇌ Methanol [cytosol]
   Genes: none (spontaneous)

59. L-methionine transport via ABC system (periplasm)
   ATP [cytosol] + H2O [cytosol] + L-Methionine [periplasm] → ADP [cytosol] + H+ [cytosol] + L-Methionine [cytosol] + Phosphate [cytosol]
   Genes: WP_073037857.1 and WP_073037859.1 and WP_073037861.1 and WP_073037863.1

60. Ammonium transport out via K+ antiport (periplasm)
   Potassium [cytosol] + Ammonium [periplasm] → Ammonium [cytosol] + Potassium [periplasm]
   Genes: WP_073041673.1

61. Oxalate:Formate antiporter (periplasm)
   Formate [cytosol] + Oxalate [periplasm] ⇌ Oxalate [cytosol] + Formate [periplasm]
   Genes: WP_073040111.1

62. Phosphatidate transport via ABC system (n-C12:0, periplasm)
   ATP [cytosol] + H2O [cytosol] + 1,2-didodecanoyl-sn-glycerol 3-phosphate [cytosol] → ADP [cytosol] + H+ [cytosol] + Phosphate [cytosol] + 1,2-didodecanoyl-sn-glycerol 3-phosphate [periplasm]
   Genes: WP_073035765.1 or WP_073041353.1

63. Phosphatidate transport via ABC system (n-C14:0, periplasm)
   ATP [cytosol] + H2O [cytosol] + 1,2-ditetradecanoyl-sn-glycerol 3-phosphate [cytosol] → ADP [cytosol] + H+ [cytosol] + Phosphate [cytosol] + 1,2-ditetradecanoyl-sn-glycerol 3-phosphate [periplasm]
   Genes: WP_073035765.1 or WP_073041353.1

64. Phosphatidate transport via ABC system (n-C14:1, periplasm)
   ATP [cytosol] + H2O [cytosol] + 1,2-ditetradec-7-enoyl-sn-glycerol 3-phosphate [cytosol] → ADP [cytosol] + H+ [cytosol] + Phosphate [cytosol] + 1,2-ditetradec-7-enoyl-sn-glycerol 3-phosphate [periplasm]
   Genes: WP_073035765.1 or WP_073041353.1

65. Phosphatidate transport via ABC system (n-C16:0, periplasm)
   ATP [cytosol] + H2O [cytosol] + 1,2-dihexadecanoyl-sn-glycerol 3-phosphate [cytosol] → ADP [cytosol] + H+ [cytosol] + Phosphate [cytosol] + 1,2-dihexadecanoyl-sn-glycerol 3-phosphate [periplasm]
   Genes: WP_073035765.1 or WP_073041353.1

66. Phosphatidate transport via ABC system (n-C16:1, periplasm)
   ATP [cytosol] + H2O [cytosol] + 1,2-dihexadec-9-enoyl-sn-glycerol 3-phosphate [cytosol] → ADP [cytosol] + H+ [cytosol] + Phosphate [cytosol] + 1,2-dihexadec-9-enoyl-sn-glycerol 3-phosphate [periplasm]
   Genes: WP_073035765.1 or WP_073041353.1

67. Phosphatidate transport via ABC system (n-C18:0, periplasm)
   ATP [cytosol] + H2O [cytosol] + 1,2-dioctadecanoyl-sn-glycerol 3-phosphate [cytosol] → ADP [cytosol] + H+ [cytosol] + Phosphate [cytosol] + 1,2-dioctadecanoyl-sn-glycerol 3-phosphate [periplasm]
   Genes: WP_073035765.1 or WP_073041353.1

68. Phosphatidate transport via ABC system (n-C18:1, periplasm)
   ATP [cytosol] + H2O [cytosol] + 1,2-dioctadec-11-enoyl-sn-glycerol 3-phosphate [cytosol] → ADP [cytosol] + H+ [cytosol] + Phosphate [cytosol] + 1,2-dioctadec-11-enoyl-sn-glycerol 3-phosphate [periplasm]
   Genes: WP_073035765.1 or WP_073041353.1

69. Phosphatidylethanolamine transport via ABC system (n-C12:0, periplasm)
   ATP [cytosol] + H2O [cytosol] + Phosphatidylethanolamine (didodecanoyl, n-C12:0) [cytosol] → ADP [cytosol] + H+ [cytosol] + Phosphate [cytosol] + Phosphatidylethanolamine (didodecanoyl, n-C12:0) [periplasm]
   Genes: WP_073035765.1 or WP_073036343.1 or WP_073041353.1

70. Phosphatidylethanolamine transport via ABC system (n-C14:0, periplasm)
   ATP [cytosol] + H2O [cytosol] + Phosphatidylethanolamine (ditetradecanoyl, n-C14:0) [cytosol] → ADP [cytosol] + H+ [cytosol] + Phosphate [cytosol] + Phosphatidylethanolamine (ditetradecanoyl, n-C14:0) [periplasm]
   Genes: WP_073035765.1 or WP_073041353.1

71. Phosphatidylethanolamine transport via ABC system (n-C14:1, periplasm)
   ATP [cytosol] + H2O [cytosol] + Phosphatidylethanolamine (ditetradec-7-enoyl, n-C14:1) [cytosol] → ADP [cytosol] + H+ [cytosol] + Phosphate [cytosol] + Phosphatidylethanolamine (ditetradec-7-enoyl, n-C14:1) [periplasm]
   Genes: WP_073035765.1 or WP_073041353.1

72. Phosphatidylethanolamine transport via ABC system (n-C16:0, periplasm)
   ATP [cytosol] + H2O [cytosol] + Phosphatidylethanolamine (dihexadecanoyl, n-C16:0) [cytosol] → ADP [cytosol] + H+ [cytosol] + Phosphate [cytosol] + Phosphatidylethanolamine (dihexadecanoyl, n-C16:0) [periplasm]
   Genes: WP_073035765.1 or WP_073036343.1 or WP_073041353.1

73. Phosphatidylethanolamine transport via ABC system (n-C16:1, periplasm)
   ATP [cytosol] + H2O [cytosol] + Phosphatidylethanolamine (dihexadec-9enoyl, n-C16:1) [cytosol] → ADP [cytosol] + H+ [cytosol] + Phosphate [cytosol] + Phosphatidylethanolamine (dihexadec-9enoyl, n-C16:1) [periplasm]
   Genes: WP_073035765.1 or WP_073036343.1 or WP_073041353.1

74. Phosphatidylethanolamine transport via ABC system (n-C18:0, periplasm)
   ATP [cytosol] + H2O [cytosol] + Phosphatidylethanolamine (dioctadecanoyl, n-C18:0) [cytosol] → ADP [cytosol] + H+ [cytosol] + Phosphate [cytosol] + Phosphatidylethanolamine (dioctadecanoyl, n-C18:0) [periplasm]
   Genes: WP_073035765.1 or WP_073036343.1 or WP_073041353.1

75. Phosphatidylethanolamine transport via ABC system (n-C18:1, periplasm)
   ATP [cytosol] + H2O [cytosol] + Phosphatidylethanolamine (dioctadec-11-enoyl, n-C18:1) [cytosol] → ADP [cytosol] + H+ [cytosol] + Phosphate [cytosol] + Phosphatidylethanolamine (dioctadec-11-enoyl, n-C18:1) [periplasm]
   Genes: WP_073035765.1 or WP_073036343.1 or WP_073041353.1

76. Phosphatidylglycerol transport via ABC system (n-C12:0, periplasm)
   ATP [cytosol] + H2O [cytosol] + Phosphatidylglycerol (didodecanoyl, n-C12:0) [cytosol] → ADP [cytosol] + H+ [cytosol] + Phosphate [cytosol] + Phosphatidylglycerol (didodecanoyl, n-C12:0) [periplasm]
   Genes: WP_073035765.1 or WP_073041353.1

77. Phosphatidylglycerol transport via ABC system (n-C14:0, periplasm)
   ATP [cytosol] + H2O [cytosol] + Phosphatidylglycerol (ditetradecanoyl, n-C14:0) [cytosol] → ADP [cytosol] + H+ [cytosol] + Phosphate [cytosol] + Phosphatidylglycerol (ditetradecanoyl, n-C14:0) [periplasm]
   Genes: WP_073035765.1 or WP_073041353.1

78. Phosphatidylglycerol transport via ABC system (n-C14:1, periplasm)
   ATP [cytosol] + H2O [cytosol] + Phosphatidylglycerol (ditetradec-7-enoyl, n-C14:1) [cytosol] → ADP [cytosol] + H+ [cytosol] + Phosphate [cytosol] + Phosphatidylglycerol (ditetradec-7-enoyl, n-C14:1) [periplasm]
   Genes: WP_073035765.1 or WP_073041353.1

79. Phosphatidylglycerol transport via ABC system (n-C16:0, periplasm)
   ATP [cytosol] + H2O [cytosol] + Phosphatidylglycerol (dihexadecanoyl, n-C16:0) [cytosol] → ADP [cytosol] + H+ [cytosol] + Phosphate [cytosol] + Phosphatidylglycerol (dihexadecanoyl, n-C16:0) [periplasm]
   Genes: WP_073035765.1 or WP_073041353.1

80. Phosphatidylglycerol transport via ABC system (n-C16:1, periplasm)
   ATP [cytosol] + H2O [cytosol] + Phosphatidylglycerol (dihexadec-9-enoyl, n-C16:1) [cytosol] → ADP [cytosol] + H+ [cytosol] + Phosphate [cytosol] + Phosphatidylglycerol (dihexadec-9-enoyl, n-C16:1) [periplasm]
   Genes: WP_073035765.1 or WP_073041353.1

81. Phosphatidylglycerol transport via ABC system (n-C18:0, periplasm)
   ATP [cytosol] + H2O [cytosol] + Phosphatidylglycerol (dioctadecanoyl, n-C18:0) [cytosol] → ADP [cytosol] + H+ [cytosol] + Phosphate [cytosol] + Phosphatidylglycerol (dioctadecanoyl, n-C18:0) [periplasm]
   Genes: WP_073035765.1 or WP_073041353.1

82. Phosphatidylglycerol transport via ABC system (n-C18:1, periplasm)
   ATP [cytosol] + H2O [cytosol] + Phosphatidylglycerol (dioctadec-11-enoyl, n-C18:1) [cytosol] → ADP [cytosol] + H+ [cytosol] + Phosphate [cytosol] + Phosphatidylglycerol (dioctadec-11-enoyl, n-C18:1) [periplasm]
   Genes: WP_073035765.1 or WP_073041353.1

83. Phosphatidylglycerophosphate transport via ABC system (n-C12:0, periplasm)
   ATP [cytosol] + H2O [cytosol] + Phosphatidylglycerophosphate (didodecanoyl, n-C12:0) [cytosol] → ADP [cytosol] + H+ [cytosol] + Phosphate [cytosol] + Phosphatidylglycerophosphate (didodecanoyl, n-C12:0) [periplasm]
   Genes: WP_073035765.1 or WP_073036343.1 or WP_073041353.1

84. Phosphatidylglycerophosphate transport via ABC system (n-C14:0, periplasm)
   ATP [cytosol] + H2O [cytosol] + Phosphatidylglycerophosphate (ditetradecanoyl, n-C14:0) [cytosol] → ADP [cytosol] + H+ [cytosol] + Phosphate [cytosol] + Phosphatidylglycerophosphate (ditetradecanoyl, n-C14:0) [periplasm]
   Genes: WP_073035765.1 or WP_073041353.1

85. Phosphatidylglycerophosphate transport via ABC system (n-C14:1, periplasm)
   ATP [cytosol] + H2O [cytosol] + Phosphatidylglycerophosphate (ditetradec-7-enoyl, n-C14:1) [cytosol] → ADP [cytosol] + H+ [cytosol] + Phosphate [cytosol] + Phosphatidylglycerophosphate (ditetradec-7-enoyl, n-C14:1) [periplasm]
   Genes: WP_073035765.1 or WP_073041353.1

86. Phosphatidylglycerophosphate transport via ABC system (n-C16:0, periplasm)
   ATP [cytosol] + H2O [cytosol] + Phosphatidylglycerophosphate (dihexadecanoyl, n-C16:0) [cytosol] → ADP [cytosol] + H+ [cytosol] + Phosphate [cytosol] + Phosphatidylglycerophosphate (dihexadecanoyl, n-C16:0) [periplasm]
   Genes: WP_073035765.1 or WP_073036343.1 or WP_073041353.1

87. Phosphatidylglycerophosphate transport via ABC system (n-C16:1, periplasm)
   ATP [cytosol] + H2O [cytosol] + Phosphatidylglycerophosphate (dihexadec-9-enoyl, n-C16:1) [cytosol] → ADP [cytosol] + H+ [cytosol] + Phosphate [cytosol] + Phosphatidylglycerophosphate (dihexadec-9-enoyl, n-C16:1) [periplasm]
   Genes: WP_073035765.1 or WP_073036343.1 or WP_073041353.1

88. Phosphatidylglycerophosphate transport via ABC system (n-C18:0, periplasm)
   ATP [cytosol] + H2O [cytosol] + Phosphatidylglycerophosphate (dioctadecanoyl, n-C18:0) [cytosol] → ADP [cytosol] + H+ [cytosol] + Phosphate [cytosol] + Phosphatidylglycerophosphate (dioctadecanoyl, n-C18:0) [periplasm]
   Genes: WP_073035765.1 or WP_073036343.1 or WP_073041353.1

89. Phosphatidylglycerophosphate transport via ABC system (n-C18:1, periplasm)
   ATP [cytosol] + H2O [cytosol] + Phosphatidylglycerophosphate (dioctadec-11-enoyl, n-C18:1) [cytosol] → ADP [cytosol] + H+ [cytosol] + Phosphate [cytosol] + Phosphatidylglycerophosphate (dioctadec-11-enoyl, n-C18:1) [periplasm]
   Genes: WP_073035765.1 or WP_073036343.1 or WP_073041353.1

90. Inorganic diphosphatase (one proton translocation) (periplasm), EC 3.6.1.1
   H2O [cytosol] + Diphosphate [cytosol] → 2 Phosphate [cytosol] + H+ [periplasm]
   Genes: WP_073037968.1

91. Na+/Propionate symporter (periplasm)
   Sodium [periplasm] + Propionate (n-C3:0) [periplasm] → Sodium [cytosol] + Propionate (n-C3:0) [cytosol]

92. L-proline transport via ABC system (periplasm)
   ATP [cytosol] + H2O [cytosol] + L-Proline [periplasm] → ADP [cytosol] + H+ [cytosol] + Phosphate [cytosol] + L-Proline [cytosol]
   Genes: (WP_073036032.1 and WP_073040387.1 and WP_084076494.1) or (WP_073041573.1 and WP_073041575.1 and WP_084076595.1) or (WP_073041575.1 and WP_073041577.1 and WP_084076595.1) or (WP_073037857.1 and WP_073037859.1 and WP_073037861.1 and WP_073037863.1)

93. L-proline reversible transport via proton symport (periplasm)
   H+ [periplasm] + L-Proline [periplasm] ⇌ H+ [cytosol] + L-Proline [cytosol]
   Genes: WP_073039977.1

94. L-Prolinylglycine (Pro-Gly) transport via ABC system (periplasm)
   ATP [cytosol] + H2O [cytosol] + L-Prolinylglycine [periplasm] → ADP [cytosol] + H+ [cytosol] + Phosphate [cytosol] + L-Prolinylglycine [cytosol]
   Genes: (WP_073036321.1 and WP_073036323.1 and WP_073036325.1 and WP_073036501.1 and WP_084075876.1) or (WP_073036323.1 and WP_073036325.1 and WP_073036501.1 and WP_073038007.1 and WP_084075876.1)

95. Putrescine transport via ABC system (periplasm), EC 3.6.3.31
   ATP [cytosol] + H2O [cytosol] + Putrescine [periplasm] → ADP [cytosol] + H+ [cytosol] + Phosphate [cytosol] + Putrescine [cytosol]
   Genes: WP_084076251.1

96. Pyruvate reversible transport via proton symport (periplasm)
   H+ [periplasm] + Pyruvate [periplasm] ⇌ H+ [cytosol] + Pyruvate [cytosol]

97. D-ribose transport via ABC system (periplasm), EC 3.6.3.17
   ATP [cytosol] + H2O [cytosol] + D-Ribose [periplasm] → ADP [cytosol] + H+ [cytosol] + Phosphate [cytosol] + D-Ribose [cytosol]
   Genes: WP_073040236.1

98. L-threonine transport via ABC system (periplasm)
   ATP [cytosol] + H2O [cytosol] + L-Threonine [periplasm] → ADP [cytosol] + H+ [cytosol] + Phosphate [cytosol] + L-Threonine [cytosol]
   Genes: (WP_073036692.1 and WP_073040275.1 and WP_073040279.1 and WP_073040313.1 and WP_073042110.1) or (WP_073036692.1 and WP_073040275.1 and WP_073040279.1 and WP_073040313.1 and WP_084075935.1)

99. Toluene transport in via proton symport
   H+ [periplasm] + Toluene [periplasm] → H+ [cytosol] + Toluene [cytosol]

100. L-valine transport via ABC system (periplasm)
   ATP [cytosol] + H2O [cytosol] + L-Valine [periplasm] → ADP [cytosol] + H+ [cytosol] + Phosphate [cytosol] + L-Valine [cytosol]
   Genes: (WP_073037857.1 and WP_073037859.1 and WP_073037861.1 and WP_073037863.1) or (WP_073036692.1 and WP_073040275.1 and WP_073040279.1 and WP_073040313.1 and WP_073042110.1) or (WP_073036692.1 and WP_073040275.1 and WP_073040279.1 and WP_073040313.1 and WP_084075935.1) or (WP_073040673.1 and WP_073040675.1 and WP_073040706.1 and WP_073040708.1 and WP_073040741.1)

101. Arsenate reversible transport via symport (periplasm)
   H+ [periplasm] + Arsenate [periplasm] ⇌ Arsenate [cytosol] + H+ [cytosol]

102. Arsenate transporter via sodium antiport (periplasm)
   Arsenate [cytosol] + Sodium [periplasm] → Sodium [cytosol] + Arsenate [periplasm]
   Genes: WP_073036456.1

103. Citrate transport out via proton antiport (periplasm)
   Citrate [cytosol] + H+ [periplasm] → H+ [cytosol] + Citrate [periplasm]

104. Citrate transport via succinate antiport (periplasm)
   Succinate [cytosol] + Citrate [periplasm] → Citrate [cytosol] + Succinate [periplasm]
   Genes: WP_073040577.1

105. L-cysteine uptake via ABC system (periplasm), EC 3.6.3.21
   ATP [cytosol] + H2O [cytosol] + L-Cysteine [periplasm] → ADP [cytosol] + L-Cysteine [cytosol] + H+ [cytosol] + Phosphate [cytosol]
   Genes: WP_073038909.1 and WP_073039247.1 and WP_073039482.1

106. L-cysteine export via facilitated transport
   L-Cysteine [cytosol] → L-Cysteine [periplasm]
   Genes: WP_073038720.1

107. Glutathione export via ABC system (cytoplasm to periplasm)
   ATP [cytosol] + Reduced glutathione [cytosol] + H2O [cytosol] → ADP [cytosol] + H+ [cytosol] + Phosphate [cytosol] + Reduced glutathione [periplasm]
   Genes: WP_073036958.1

108. Reduced glutathione via ABC system (periplasm)
   ATP [cytosol] + H2O [cytosol] + Reduced glutathione [periplasm] → ADP [cytosol] + Reduced glutathione [cytosol] + H+ [cytosol] + Phosphate [cytosol]
   Genes: (WP_073037789.1 and WP_073037791.1 and WP_073038009.1 and WP_084076455.1) or (WP_073037789.1 and WP_073038009.1 and WP_073040059.1 and WP_084076455.1)

109. Indole transport via proton symport, irreversible (periplasm)
   H+ [cytosol] + Indole [cytosol] → H+ [periplasm] + Indole [periplasm]
   Genes: WP_084076531.1 or (WP_073040852.1 and WP_084076531.1) or (WP_073040852.1 and WP_084075912.1 and WP_084076531.1)

110. Indole transport via proton symport, reversible (periplasm)
   H+ [periplasm] + Indole [periplasm] ⇌ H+ [cytosol] + Indole [cytosol]